Vitamins and Cofactor Biosynthesis in Aliagarivorans marinus DSM 23064
Subsystem of EMBL GEMs Aliagarivorans marinus DSM 23064, a genome-scale metabolic model of Aliagarivorans marinus DSM 23064. It holds 4 reactions and 2 genes.
The model file names no subsystems; reactions are grouped by the subsystem or pathway that their identifiers have in BiGG, VMH, KEGG or MetaCyc, so a group may be only a fragment of its pathway.

- CoA + H2O -> 2 H+ + Pantetheine 4'-phosphate + Adenosine 3',5'-bisphosphate in the cytosol. Acyl Carrier Protein Synthase (EC 3.6.1.-), encoded by WP_026972573.1.
- 4-Amino-5-hydroxymethyl-2-methylpyrimidine + CTP -> 4-Amino-2-methyl-5-phosphomethylpyrimidine + CDP + H+ in the cytosol. Hydroxymethylpyrimidine kinase (CTP), encoded by WP_026971837.1.
- 4-Amino-5-hydroxymethyl-2-methylpyrimidine + UTP -> 4-Amino-2-methyl-5-phosphomethylpyrimidine + H+ + UDP in the cytosol. Hydroxymethylpyrimidine kinase (UTP), encoded by WP_026971837.1.
- 4-Amino-5-hydroxymethyl-2-methylpyrimidine + GTP -> 4-Amino-2-methyl-5-phosphomethylpyrimidine + GDP + H+ in the cytosol. Hydroxymethylpyrimidine kinase (GTP), encoded by WP_026971837.1.